A KEGG organism pathway
Organism: Cebus imitator (Panamanian white-faced capuchin) (Eukaryotes > Animals > Mammals > Primates)
The steps and any description are KEGG's general ones. This genome's genes are matched to them by orthology.

## Interactions and regulation (reference wiring, genes placed by orthology)
* Key: -> activation, -| inhibition, => induced expression, =| repressed expression, --- binding, -+- dissociation, ..> indirect effect, -/- lost interaction, ... state change.
* UBA1 group (UBA1, UBA7, 108298431 [UBE1], 108298877 [UBE1]) --- UBA52 group (UBA52, RPS27A, 108282363 [RP-L40e], 108282623 [RP-L40e], 108292298 [RP-L40e], 108304629 [RP-L40e], 108283281 [RP-S27Ae], 108285114 [RP-S27Ae], 108290397 [RP-S27Ae], 108299046 [RP-S27Ae], 108305407 [RP-S27Ae], 108305537 [RP-S27Ae], 108306503 [RP-S27Ae], 108315963 [RP-S27Ae], 108294521 [UBB_C])
* PRKN -/- UBE2L3 group (UBE2L3, UBE2L5, UBE2L6, 108303203 [UBE2L3], 108304028 [UBE2L3]); the complex of PSMA6 group (PSMA6, PSMA2, PSMA4, PSMA8, PSMA7, PSMA5, PSMA1, PSMA3, PSMB6, PSMB7, PSMB3, PSMB2, PSMB5, PSMB1, PSMB4, 108285593 [PSMA6], 108309687 [PSMA2], 108298796 [PSMA4], 108284787 [PSMB7], 108304855 [PSMB5]) + PSMC2 group (PSMC2, PSMC1, PSMC4, PSMC6, PSMC3, PSMC5, PSMD2, PSMD1, PSMD3, PSMD9, PSMD12, PSMD11, PSMD6, PSMD7, PSMD13, PSMD4, PSMD14, PSMD8, ADRM1, SEM1, 108298560 [PSMC2], 108298258 [PSMC1], 108301820 [PSMD12], 108282790 [PSMD4]); SNCA; 108295396 [GPR37]; SEPTIN5; SNCAIP
* UBE2L3 group --- UBA52 group
* UBA52 group --- UBA52 group
* SNCA -| the complex of PSMA6 group + PSMC2 group
* SNCA -| HSPA5
* HSPA5 -| ATF6; ERN1; EIF2AK3
* ATF6 => DDIT3
* EIF2AK3 -> EIF2S1/119468660 [EIF2S1]
* EIF2S1/119468660 [EIF2S1] -> ATF4/108293817 [ATF4]
* ATF4/108293817 [ATF4] => DDIT3
* ERN1 -> XBP1
* Adenosine -> ADORA2A
* ADORA2A -> GNAL group (GNAL, GNAS, 108285920 [GNAS], 108298696 [GNAS])
* GNAL group -> ADCY5
* ADCY5 -> 3',5'-Cyclic AMP
* 3',5'-Cyclic AMP -> PRKACA group (PRKACA, PRKACB, PRKACG, 108284294 [PKA], 108309036 [PKA])
* Calcium cation -> CALM3 group (CALM3, CALM2, CALML5, CALML3, CALML4, CALML6)
* CALM3 group -> CAMK2D group (CAMK2D, CAMK2B, CAMK2A, 108313439 [CAMK2], 108318509 [CAMK2])
* CAMK2D group -> MAPT (phosphorylation)
* PRKN -> PLCG1
* PLCG1 -> D-myo-Inositol 1,4,5-trisphosphate; Diacylglycerol
* D-myo-Inositol 1,4,5-trisphosphate -> ITPR1/ITPR2/ITPR3
* ITPR1/ITPR2/ITPR3 -> Calcium cation
* PRKN -/- MAOB/MAOA
* SNCA -/- TH
* Dopamine -/- DRD2; DRD1
* DRD2 -/- GNAI3/GNAI1/GNAI2
* GNAI3/GNAI1/GNAI2 -/- ADCY5
* DRD1 -/- GNAL group
* GNAL group -/- ADCY5
* ADCY5 -/- 3',5'-Cyclic AMP
* 3',5'-Cyclic AMP -/- PRKACA group
* SNCA -| SLC18A2/SLC18A1
* Rotenone -| NDUFV1 group (NDUFV1, NDUFV2, NDUFV3, NDUFA1, NDUFA2, NDUFA3, COXFA4, COXFA4L2, NDUFA5, NDUFA6, NDUFA7, NDUFA8, NDUFA9, NDUFA10, NDUFAB1, NDUFA11, NDUFA12, NDUFA13, NDUFB2, NDUFB3, NDUFB4, NDUFB5, NDUFB6, NDUFB7, NDUFB8, NDUFB9, NDUFB10, NDUFB11, NDUFS1, NDUFS2, NDUFS3, NDUFS4, NDUFS5, NDUFS6, NDUFS7, NDUFS8, NDUFC1, NDUFC2, 108296115 [NDUFA1], 108298418 [NDUFA1], 108303153 [NDUFA1], 108310744 [NDUFA1], 108315252 [NDUFA2], 108289277 [NDUFA3], 108293421 [NDUFA3], 108305952 [NDUFA3], 119468946 [NDUFA3], 108281827 [NDUFA4], 108282800 [NDUFA4], 108288820 [NDUFA4], 108289584 [NDUFA4], 108316955 [NDUFA4], 119471120 [NDUFA4], 108317568 [NDUFA5], 119473819 [NDUFA5], 108304352 [NDUFA6], 108289302 [NDUFAB1], 108302396 [NDUFAB1], 108304153 [NDUFAB1], 108311510 [NDUFA11], 108301529 [NDUFB1], 119467181 [NDUFB1], 108287591 [NDUFB3], 108291574 [NDUFB3], 108302357 [NDUFB3], 108314371 [NDUFB4], 108316416 [NDUFB6], 108282471 [NDUFB11], 108290757 [NDUFS5], 108291363 [NDUFS5], 108305631 [NDUFS8])
* Manganese -| SDHA group (SDHA, SDHB, SDHC, SDHD, 108282309 [SDHC], 108313212 [SDHC])
* 1-Methyl-4-phenylpyridinium -| NDUFV1 group
* 108287839 [PINK1] -| NDUFV1 group
* SNCA -| NDUFV1 group
* Calcium cation -> VDAC1 group (VDAC1, SLC25A4, SLC25A5, SLC25A6, SLC25A31, PPIF, VDAC2, VDAC3, 108305541 [SLC25A4S], 108313779 [SLC25A4S], 108314920 [SLC25A4S], 108318293 [SLC25A4S])
* VDAC1 group -> 108281951 [CYC] group (108281951 [CYC], 108288191 [CYC], 108288636 [CYC], 108290168 [CYC], 108290453 [CYC], 108293847 [CYC], 108299683 [CYC], 108303234 [CYC], 108304381 [CYC], 108305303 [CYC], 108305848 [CYC], 108306377 [CYC], 108307291 [CYC], 108311641 [CYC], 108313879 [CYC])
* 108281951 [CYC] group -> CASP9
* CASP9 -> CASP3/108310786 [CASP3]
* TRAP1 -| 108281951 [CYC] group
* 108287839 [PINK1] -/- HTRA2
* HTRA2 -| 108281951 [CYC] group
* APAF1 -> CASP9
* Maneb -| 108283532 [UQCRFS1] group (108283532 [UQCRFS1], 108291317 [CYC1], 108291340 [QCR1], 108294769 [QCR2], 108304212 [QCR2], 108308500 [QCR2], 108312782 [QCR6], 108288619 [QCR7], 108289059 [QCR8], 108307160 [QCR8], 108283344 [QCR9], 108315695 [QCR9], 108293152 [QCR10], 108304531 [QCR10])
* 108287839 [PINK1] -/- PRKN
* PRKN -/- MFN1/MFN2
* PARK7 -/- BCL2L1
* BCL2L1 -/- BAX/108287107 [BAX]
* BAX/108287107 [BAX] -> 108281951 [CYC] group
* PRKN -/- BAX/108287107 [BAX]
* SNCA -| KIF5C group (KIF5C, KIF5B, KIF5A, KLC3, KLC1, KLC2, KLC4)
* TUBAL3 group (TUBAL3, TUBA8, TUBA4A, 108281799 [TUBA], 108283506 [TUBA], 108290633 [TUBA], 108298147 [TUBA], 108298324 [TUBA], 108302307 [TUBA], 108306955 [TUBA], 108315998 [TUBA], 108316033 [TUBA], 108316038 [TUBA], 119472242 [TUBA]) --- TUBB2A group (TUBB2A, TUBB6, TUBB1, TUBB4B, TUBB, TUBB4A, 108292848 [TUBB], 108294959 [TUBB], 108297202 [TUBB], 108298289 [TUBB], 108299116 [TUBB], 108316531 [TUBB])
* Reactive oxygen species -| KEAP1; TXN/TXN2/108289576 [TXN]
* TXN/TXN2/108289576 [TXN] -| the complex of DAXX + MAP3K5
* the complex of DAXX + MAP3K5 -> MAPK8/MAPK9/MAPK10
* KEAP1 -| NFE2L2
* NFE2L2 => TXN/TXN2/108289576 [TXN]
* DAXX -/- PARK7; TP53
* PARK7 -/- the complex of DAXX + MAP3K5; NFE2L2; TP53
* TP53 => DUSP1

## Genes
* SDHA (108297730): succinate dehydrogenase [ubiquinone] flavoprotein subunit, mitochondrial [K00234; EC 1.3.5.1]
* SDHB (108287259): succinate dehydrogenase [ubiquinone] iron-sulfur subunit, mitochondrial [K00235; EC 1.3.5.1]
* 108282309: succinate dehydrogenase (ubiquinone) cytochrome b560 subunit [K00236]
* SDHC (108293638): succinate dehydrogenase cytochrome b560 subunit, mitochondrial isoform X1 [K00236]
* 108313212: succinate dehydrogenase (ubiquinone) cytochrome b560 subunit [K00236]
* SDHD (108295470): succinate dehydrogenase [ubiquinone] cytochrome b small subunit, mitochondrial isoform X1 [K00237]
* MAOB (108285070): amine oxidase [flavin-containing] B isoform X1 [K00274; EC 1.4.3.4]
* MAOA (108285071): amine oxidase [flavin-containing] A [K00274; EC 1.4.3.4]
* 108283532: cytochrome b-c1 complex subunit Rieske, mitochondrial [K00411; EC 7.1.1.8]
* 108291317: ubiquinol-cytochrome c reductase cytochrome c1 subunit [K00413]
* 108291340: cytochrome b-c1 complex subunit 1, mitochondrial isoform X1 [K00414]
* 108294769: LOW QUALITY PROTEIN: cytochrome b-c1 complex subunit 2, mitochondrial-like [K00415]
* 108304212: LOW QUALITY PROTEIN: cytochrome b-c1 complex subunit 2, mitochondrial-like [K00415]
* 108308500: cytochrome b-c1 complex subunit 2, mitochondrial [K00415]
* 108312782: ubiquinol-cytochrome c reductase subunit 6 [K00416]
* 108288619: ubiquinol-cytochrome c reductase subunit 7 [K00417]
* 108289059: ubiquinol-cytochrome c reductase subunit 8 [K00418]
* 108307160: ubiquinol-cytochrome c reductase subunit 8 [K00418]
* 108283344: ubiquinol-cytochrome c reductase subunit 9 [K00419]
* 108315695: ubiquinol-cytochrome c reductase subunit 9 [K00419]
* 108293152: ubiquinol-cytochrome c reductase subunit 10 [K00420]
* 108304531: ubiquinol-cytochrome c reductase subunit 10 [K00420]
* TH (108288724): tyrosine 3-monooxygenase isoform X1 [K00501; EC 1.14.16.2]
* PLCG1 (108291487): 1-phosphatidylinositol 4,5-bisphosphate phosphodiesterase gamma-1 [K01116; EC 3.1.4.11]
* APAF1 (108290860): apoptotic protease-activating factor 1 [K02084]
* ATP5PB (108283157): ATP synthase F(0) complex subunit B1, mitochondrial [K02127]
* ATP5MC2 (108284890): ATP synthase F(0) complex subunit C2, mitochondrial [K02128]
* 108298729: F-type H+-transporting ATPase subunit c [K02128]
* 108301979: F-type H+-transporting ATPase subunit c [K02128]
* 108306059: F-type H+-transporting ATPase subunit c [K02128]
* 108307096: F-type H+-transporting ATPase subunit c [K02128]
* ATP5MC3 (108311019): ATP synthase F(0) complex subunit C3, mitochondrial [K02128]
* ATP5MC1 (108312260): ATP synthase F(0) complex subunit C1, mitochondrial isoform X1 [K02128]
* 119467521: F-type H+-transporting ATPase subunit c [K02128]
* 119470894: F-type H+-transporting ATPase subunit c [K02128]
* 108287657: F-type H+-transporting ATPase subunit 6 [K02131]
* 108289843: F-type H+-transporting ATPase subunit 6 [K02131]
* ATP5PF (108313501): ATP synthase-coupling factor 6, mitochondrial isoform X1 [K02131]
* ATP5F1A (108305148): ATP synthase subunit alpha, mitochondrial [K02132]
* ATP5F1B (108309697): ATP synthase subunit beta, mitochondrial [K02133; EC 7.1.2.2]
* ATP5F1D (108293174): ATP synthase subunit delta, mitochondrial [K02134]
* ATP5F1E (108285927): ATP synthase subunit epsilon, mitochondrial [K02135]
* ATP5F1C (108298462): ATP synthase subunit gamma, mitochondrial isoform X1 [K02136]
* 108309123: F-type H+-transporting ATPase subunit gamma [K02136]
* 108299416: F-type H+-transporting ATPase subunit O [K02137]
* ATP5PO (108302528): ATP synthase subunit O, mitochondrial isoform X1 [K02137]
* ATP5PD (108309400): ATP synthase subunit d, mitochondrial [K02138]
* 108315392: F-type H+-transporting ATPase subunit d [K02138]
* BAX (108283911): apoptosis regulator BAX [K02159]
* 108287107: apoptosis regulator BAX [K02159]
* CALM3 (108283821): calmodulin-3 [K02183]
* CALM2 (108292098): calmodulin-2 isoform X1 [K02183]
* CALML5 (108292329): calmodulin-like protein 5 [K02183]
* CALML3 (108292331): calmodulin-like protein 3 [K02183]
* CALML4 (108292617): LOW QUALITY PROTEIN: calmodulin-like protein 4 [K02183]
* CALML6 (108314009): calmodulin-like protein 6 [K02183]
* CASP3 (108288114): caspase-3 isoform X2 [K02187; EC 3.4.22.56]
* 108310786: caspase-3-like [K02187; EC 3.4.22.56]
* 108293503: cytochrome c oxidase subunit 4 [K02263]
* 108314664: cytochrome c oxidase subunit 4 [K02263]
* 108296976: cytochrome c oxidase subunit 5a [K02264]
* 108300479: cytochrome c oxidase subunit 5a [K02264]
* 108301038: cytochrome c oxidase subunit 5b [K02265]
* 108318442: cytochrome c oxidase subunit 5b [K02265]
* 108292179: cytochrome c oxidase subunit 6a [K02266]
* 108293926: cytochrome c oxidase subunit 6a [K02266]
* 108303559: cytochrome c oxidase subunit 6a [K02266]
* 108312070: cytochrome c oxidase subunit 6a [K02266]
* 108286354: cytochrome c oxidase subunit 6b [K02267]
* 108309225: cytochrome c oxidase subunit 6b [K02267]
* 108316623: cytochrome c oxidase subunit 6b [K02267]
* 108281471: cytochrome c oxidase subunit 6c [K02268]
* 108286901: cytochrome c oxidase subunit 6c [K02268]
* 108295926: cytochrome c oxidase subunit 6c [K02268]
* 108312576: cytochrome c oxidase subunit 6c [K02268]
* 108287918: cytochrome c oxidase subunit 7a [K02270]
* 108301236: cytochrome c oxidase subunit 7a [K02270]
* 108308963: cytochrome c oxidase subunit 7a [K02270]
* COX7A2L (108315514): cytochrome c oxidase subunit 7a [K02270]
* 119471644: cytochrome c oxidase subunit 7a [K02270]
* 108292295: cytochrome c oxidase subunit 7b [K02271]
* 108297237: cytochrome c oxidase subunit 7b [K02271]
* 108312415: cytochrome c oxidase subunit 7b [K02271]
* 108284587: cytochrome c oxidase subunit 7c [K02272]
* 108288406: cytochrome c oxidase subunit 7c [K02272]
* 108288888: cytochrome c oxidase subunit 7c [K02272]
* 108290000: cytochrome c oxidase subunit 7c [K02272]
* 108299095: cytochrome c oxidase subunit 7c [K02272]
* 108310382: cytochrome c oxidase subunit 7c [K02272]
* 119472552: cytochrome c oxidase subunit 7c [K02272]
* 108294894: cytochrome c oxidase subunit 8 [K02273]
* 108298758: cytochrome c oxidase subunit 8 [K02273]
* 108316858: cytochrome c oxidase subunit 8 [K02273]
* DAXX (108300048): death domain-associated protein 6 [K02308]
* PSMA1 (108302169): proteasome subunit alpha type-1 isoform X1 [K02725; EC 3.4.25.1]
* PSMA2 (108292868): proteasome subunit alpha type-2 [K02726; EC 3.4.25.1]
* 108309687: proteasome subunit alpha type-2-like [K02726; EC 3.4.25.1]
* PSMA3 (108306111): proteasome subunit alpha type-3 [K02727; EC 3.4.25.1]
* PSMA4 (108296768): proteasome subunit alpha type-4 [K02728; EC 3.4.25.1]
* 108298796: proteasome subunit alpha type-4-like [K02728; EC 3.4.25.1]
* PSMA5 (108283109): proteasome subunit alpha type-5 isoform X1 [K02729; EC 3.4.25.1]
* 108285593: proteasome subunit alpha type-6 [K02730; EC 3.4.25.1]
* PSMA6 (108306058): proteasome subunit alpha type-6 [K02730; EC 3.4.25.1]
* PSMA8 (108282361): proteasome subunit alpha-type 8 isoform X2 [K02731; EC 3.4.25.1]
* PSMA7 (108285946): proteasome subunit alpha type-7 [K02731; EC 3.4.25.1]
* PSMB1 (108295247): proteasome subunit beta type-1 [K02732; EC 3.4.25.1]
* PSMB2 (108284382): proteasome subunit beta type-2 [K02734; EC 3.4.25.1]
* PSMB3 (108281590): proteasome subunit beta type-3 [K02735; EC 3.4.25.1]
* PSMB4 (108316429): proteasome subunit beta type-4 [K02736; EC 3.4.25.1]
* 108304855: proteasome subunit beta type-5-like [K02737; EC 3.4.25.1]
* PSMB5 (108315265): proteasome subunit beta type-5 [K02737; EC 3.4.25.1]
* PSMB6 (108281267): proteasome subunit beta type-6 isoform X1 [K02738; EC 3.4.25.1]
* 108284787: proteasome subunit beta type-7-like [K02739; EC 3.4.25.1]
* PSMB7 (108317705): proteasome subunit beta type-7 [K02739; EC 3.4.25.1]
* 108282363: ubiquitin-large subunit ribosomal protein L40e [K02927]
* 108282623: ubiquitin-large subunit ribosomal protein L40e [K02927]
* UBA52 (108284560): ubiquitin-60S ribosomal protein L40 [K02927]
* 108292298: ubiquitin-large subunit ribosomal protein L40e [K02927]
* 108304629: ubiquitin-large subunit ribosomal protein L40e [K02927]
* 108283281: ubiquitin-40S ribosomal protein S27a-like [K02977]
* 108285114: ubiquitin-40S ribosomal protein S27a-like [K02977]
* 108290397: ubiquitin-40S ribosomal protein S27a-like [K02977]
* 108299046: ubiquitin-40S ribosomal protein S27a-like [K02977]
* 108305407: ubiquitin-40S ribosomal protein S27a-like [K02977]
* 108305537: ubiquitin-40S ribosomal protein S27a-like [K02977]
* 108306503: ubiquitin-40S ribosomal protein S27a-like [K02977]
* RPS27A (108313818): ubiquitin-40S ribosomal protein S27a [K02977]
* 108315963: ubiquitin-40S ribosomal protein S27a-like [K02977]
* PSMD2 (108311077): 26S proteasome non-ATPase regulatory subunit 2 [K03028]
* 108282790: 26S proteasome regulatory subunit N10 [K03029]
* PSMD4 (108316441): 26S proteasome non-ATPase regulatory subunit 4 isoform X2 [K03029]
* PSMD14 (108317417): 26S proteasome non-ATPase regulatory subunit 14 [K03030]
* PSMD8 (108287895): 26S proteasome non-ATPase regulatory subunit 8 [K03031]
* PSMD1 (108304748): 26S proteasome non-ATPase regulatory subunit 1 [K03032]
* PSMD3 (108281507): 26S proteasome non-ATPase regulatory subunit 3 [K03033]
* 108301820: 26S proteasome regulatory subunit N5 [K03035]
* PSMD12 (108314101): 26S proteasome non-ATPase regulatory subunit 12 [K03035]
* PSMD11 (108313687): 26S proteasome non-ATPase regulatory subunit 11 [K03036]
* PSMD6 (108303512): 26S proteasome non-ATPase regulatory subunit 6 [K03037]
* PSMD7 (108311781): 26S proteasome non-ATPase regulatory subunit 7 [K03038]
* PSMD13 (108298295): 26S proteasome non-ATPase regulatory subunit 13 [K03039]
* 108298560: 26S proteasome regulatory subunit T1 [K03061]
* PSMC2 (108300288): 26S proteasome regulatory subunit 7 [K03061]
* 108298258: 26S proteasome regulatory subunit T2 [K03062]
* PSMC1 (108301412): 26S proteasome regulatory subunit 4 [K03062]
* PSMC4 (108285679): 26S proteasome regulatory subunit 6B [K03063]
* PSMC6 (108291927): 26S proteasome regulatory subunit 10B isoform X1 [K03064]
* PSMC3 (108304839): 26S proteasome regulatory subunit 6A isoform X1 [K03065]
* PSMC5 (108318267): 26S proteasome regulatory subunit 8 [K03066]
* UBA1 (108295522): ubiquitin-like modifier-activating enzyme 1 isoform X2 [K03178; EC 6.2.1.45]
* 108298431: LOW QUALITY PROTEIN: ubiquitin-like modifier-activating enzyme 1 [K03178; EC 6.2.1.45]
* 108298877: LOW QUALITY PROTEIN: ubiquitin-like modifier-activating enzyme 1 [K03178; EC 6.2.1.45]
* EIF2S1 (108284112): eukaryotic translation initiation factor 2 subunit 1 [K03237]
* 119468660: translation initiation factor 2 subunit 1 [K03237]
* TXN (108285886): thioredoxin [K03671]
* 108289576: thioredoxin [K03671]
* TXN2 (108296544): thioredoxin, mitochondrial [K03671]
* NDUFS1 (108310134): NADH-ubiquinone oxidoreductase 75 kDa subunit, mitochondrial isoform X1 [K03934; EC 7.1.1.2]
* NDUFS2 (108293610): NADH dehydrogenase [ubiquinone] iron-sulfur protein 2, mitochondrial [K03935; EC 7.1.1.2]
* NDUFS3 (108304836): NADH dehydrogenase [ubiquinone] iron-sulfur protein 3, mitochondrial [K03936; EC 7.1.1.2]
* NDUFS4 (108307761): NADH dehydrogenase [ubiquinone] iron-sulfur protein 4, mitochondrial isoform X1 [K03937]
* NDUFS5 (108288862): NADH dehydrogenase [ubiquinone] iron-sulfur protein 5 [K03938]
* 108290757: NADH dehydrogenase (ubiquinone) Fe-S protein 5 [K03938]
* 108291363: NADH dehydrogenase (ubiquinone) Fe-S protein 5 [K03938]
* NDUFS6 (108294188): NADH dehydrogenase [ubiquinone] iron-sulfur protein 6, mitochondrial [K03939]
* NDUFS7 (108293147): NADH dehydrogenase [ubiquinone] iron-sulfur protein 7, mitochondrial isoform X3 [K03940; EC 7.1.1.2]
* 108305631: NADH dehydrogenase [ubiquinone] iron-sulfur protein 8, mitochondrial-like [K03941; EC 7.1.1.2]
* NDUFS8 (108310175): NADH dehydrogenase [ubiquinone] iron-sulfur protein 8, mitochondrial [K03941; EC 7.1.1.2]
* NDUFV1 (108310187): NADH dehydrogenase [ubiquinone] flavoprotein 1, mitochondrial [K03942; EC 7.1.1.2]
* NDUFV2 (108314835): NADH dehydrogenase [ubiquinone] flavoprotein 2, mitochondrial [K03943; EC 7.1.1.2]
* NDUFV3 (108311216): NADH dehydrogenase [ubiquinone] flavoprotein 3, mitochondrial isoform X1 [K03944]
* NDUFA1 (108291046): NADH dehydrogenase [ubiquinone] 1 alpha subcomplex subunit 1 [K03945]
* 108296115: NADH dehydrogenase (ubiquinone) 1 alpha subcomplex subunit 1 [K03945]
* 108298418: NADH dehydrogenase (ubiquinone) 1 alpha subcomplex subunit 1 [K03945]
* 108303153: NADH dehydrogenase (ubiquinone) 1 alpha subcomplex subunit 1 [K03945]
* 108310744: NADH dehydrogenase (ubiquinone) 1 alpha subcomplex subunit 1 [K03945]
* NDUFA2 (108310101): NADH dehydrogenase [ubiquinone] 1 alpha subcomplex subunit 2 isoform X1 [K03946]
* 108315252: NADH dehydrogenase (ubiquinone) 1 alpha subcomplex subunit 2 [K03946]
* NDUFA3 (108282169): NADH dehydrogenase [ubiquinone] 1 alpha subcomplex subunit 3 [K03947]
* 108289277: NADH dehydrogenase (ubiquinone) 1 alpha subcomplex subunit 3 [K03947]
* 108293421: NADH dehydrogenase (ubiquinone) 1 alpha subcomplex subunit 3 [K03947]
* 108305952: NADH dehydrogenase (ubiquinone) 1 alpha subcomplex subunit 3 [K03947]
* 119468946: NADH dehydrogenase (ubiquinone) 1 alpha subcomplex subunit 3 [K03947]
* 108281827: NADH dehydrogenase (ubiquinone) 1 alpha subcomplex subunit 4 [K03948]
* 108282800: NADH dehydrogenase (ubiquinone) 1 alpha subcomplex subunit 4 [K03948]
* 108288820: NADH dehydrogenase (ubiquinone) 1 alpha subcomplex subunit 4 [K03948]
* 108289584: NADH dehydrogenase (ubiquinone) 1 alpha subcomplex subunit 4 [K03948]
* COXFA4 (108301881): cytochrome c oxidase subunit NDUFA4 [K03948]
* COXFA4L2 (108309719): NADH dehydrogenase [ubiquinone] 1 alpha subcomplex subunit 4-like 2 [K03948]
* 108316955: NADH dehydrogenase (ubiquinone) 1 alpha subcomplex subunit 4 [K03948]
* 119471120: NADH dehydrogenase (ubiquinone) 1 alpha subcomplex subunit 4 [K03948]
* NDUFA5 (108288663): NADH dehydrogenase [ubiquinone] 1 alpha subcomplex subunit 5 [K03949]
* 108317568: NADH dehydrogenase (ubiquinone) 1 alpha subcomplex subunit 5 [K03949]
* 119473819: NADH dehydrogenase (ubiquinone) 1 alpha subcomplex subunit 5 [K03949]
* NDUFA6 (108290471): NADH dehydrogenase [ubiquinone] 1 alpha subcomplex subunit 6 [K03950]
* 108304352: NADH dehydrogenase (ubiquinone) 1 alpha subcomplex subunit 6 [K03950]
* NDUFA7 (108283641): NADH dehydrogenase [ubiquinone] 1 alpha subcomplex subunit 7 [K03951]
* NDUFA8 (108285862): NADH dehydrogenase [ubiquinone] 1 alpha subcomplex subunit 8 [K03952]
* NDUFA9 (108309991): NADH dehydrogenase [ubiquinone] 1 alpha subcomplex subunit 9, mitochondrial [K03953]
* NDUFA10 (108296052): NADH dehydrogenase [ubiquinone] 1 alpha subcomplex subunit 10, mitochondrial [K03954]
* 108289302: NADH dehydrogenase (ubiquinone) 1 alpha/beta subcomplex 1, acyl-carrier protein [K03955]
* 108302396: NADH dehydrogenase (ubiquinone) 1 alpha/beta subcomplex 1, acyl-carrier protein [K03955]
* 108304153: NADH dehydrogenase (ubiquinone) 1 alpha/beta subcomplex 1, acyl-carrier protein [K03955]
* NDUFAB1 (108308526): acyl carrier protein, mitochondrial [K03955]
* NDUFA11 (108304245): NADH dehydrogenase [ubiquinone] 1 alpha subcomplex subunit 11 [K03956]
* 108311510: NADH dehydrogenase (ubiquinone) 1 alpha subcomplex subunit 11 [K03956]
* 108301529: NADH dehydrogenase (ubiquinone) 1 beta subcomplex subunit 1 [K03957]
* 119467181: NADH dehydrogenase (ubiquinone) 1 beta subcomplex subunit 1 [K03957]
* NDUFB2 (108283416): NADH dehydrogenase [ubiquinone] 1 beta subcomplex subunit 2, mitochondrial isoform X1 [K03958]
* 108287591: NADH dehydrogenase (ubiquinone) 1 beta subcomplex subunit 3 [K03959]
* 108291574: NADH dehydrogenase (ubiquinone) 1 beta subcomplex subunit 3 [K03959]
* 108302357: NADH dehydrogenase (ubiquinone) 1 beta subcomplex subunit 3 [K03959]
* NDUFB3 (108315747): NADH dehydrogenase [ubiquinone] 1 beta subcomplex subunit 3 [K03959]
* NDUFB4 (108292544): NADH dehydrogenase [ubiquinone] 1 beta subcomplex subunit 4 [K03960]
* 108314371: NADH dehydrogenase (ubiquinone) 1 beta subcomplex subunit 4 [K03960]
* NDUFB5 (108287738): NADH dehydrogenase [ubiquinone] 1 beta subcomplex subunit 5, mitochondrial isoform X1 [K03961]
* 108316416: NADH dehydrogenase (ubiquinone) 1 beta subcomplex subunit 6 [K03962]
* NDUFB6 (108317671): NADH dehydrogenase [ubiquinone] 1 beta subcomplex subunit 6 [K03962]
* NDUFB7 (108297603): NADH dehydrogenase [ubiquinone] 1 beta subcomplex subunit 7 [K03963]
* NDUFB8 (108306362): NADH dehydrogenase [ubiquinone] 1 beta subcomplex subunit 8, mitochondrial [K03964]
* NDUFB9 (108305986): NADH dehydrogenase [ubiquinone] 1 beta subcomplex subunit 9 [K03965]
* NDUFB10 (108290944): NADH dehydrogenase [ubiquinone] 1 beta subcomplex subunit 10 [K03966]
* NDUFC1 (108285589): NADH dehydrogenase [ubiquinone] 1 subunit C1, mitochondrial [K03967]
* NDUFC2 (108296268): NADH dehydrogenase [ubiquinone] 1 subunit C2 [K03968]
* DRD1 (108296136): dopamine receptor D1 [K04144]
* DRD2 (108300518): dopamine receptor D2 [K04145]
* 108295396: prosaposin receptor GPR37 [K04243]
* ADORA2A (108282253): adenosine receptor A2a [K04266]
* PRKACA (108281936): cAMP-dependent protein kinase catalytic subunit alpha isoform X1 [K04345; EC 2.7.11.11]
* PRKACB (108283458): cAMP-dependent protein kinase catalytic subunit beta isoform X1 [K04345; EC 2.7.11.11]
* 108284294: LOW QUALITY PROTEIN: cAMP-dependent protein kinase catalytic subunit gamma-like [K04345; EC 2.7.11.11]
* 108309036: LOW QUALITY PROTEIN: cAMP-dependent protein kinase catalytic subunit gamma-like [K04345; EC 2.7.11.11]
* PRKACG (108314512): LOW QUALITY PROTEIN: cAMP-dependent protein kinase catalytic subunit gamma [K04345; EC 2.7.11.11]
* 108293817: cyclic AMP-dependent transcription factor ATF-4 [K04374]
* ATF4 (108315292): cyclic AMP-dependent transcription factor ATF-4 [K04374]
* MAPT (108318302): microtubule-associated protein tau isoform X1 [K04380]
* CASP9 (108286842): caspase-9 [K04399; EC 3.4.22.62]
* MAP3K5 (108305646): mitogen-activated protein kinase kinase kinase 5 [K04426; EC 2.7.11.25]
* MAPK8 (108286678): mitogen-activated protein kinase 8 isoform X1 [K04440; EC 2.7.11.24]
* MAPK9 (108295228): mitogen-activated protein kinase 9 isoform X2 [K04440; EC 2.7.11.24]
* MAPK10 (108315696): mitogen-activated protein kinase 10 isoform X1 [K04440; EC 2.7.11.24]
* TP53 (108306559): cellular tumor antigen p53 isoform X1 [K04451]
* DDIT3 (108309731): LOW QUALITY PROTEIN: DNA damage-inducible transcript 3 protein [K04452]
* CAMK2D (108290441): calcium/calmodulin-dependent protein kinase type II subunit delta isoform X1 [K04515; EC 2.7.11.17]
* CAMK2B (108293811): calcium/calmodulin-dependent protein kinase type II subunit beta isoform X1 [K04515; EC 2.7.11.17]
* CAMK2A (108306397): calcium/calmodulin-dependent protein kinase type II subunit alpha isoform X1 [K04515; EC 2.7.11.17]
* 108313439: calcium/calmodulin-dependent protein kinase type II subunit delta-like [K04515; EC 2.7.11.17]
* 108318509: calcium/calmodulin-dependent protein kinase type II subunit gamma isoform X1 [K04515; EC 2.7.11.17]
* SNCA (108289656): alpha-synuclein [K04528]
* UBE2L3 (108296206): ubiquitin-conjugating enzyme E2 L3 isoform X1 [K04552; EC 2.3.2.23]
* 108303203: ubiquitin-conjugating enzyme E2 L3-like [K04552; EC 2.3.2.23]
* 108304028: ubiquitin-conjugating enzyme E2 L3-like [K04552; EC 2.3.2.23]
* UBE2L5 (108310435): ubiquitin-conjugating enzyme E2 L5 [K04552; EC 2.3.2.23]
* UBE2L6 (108282907): ubiquitin/ISG15-conjugating enzyme E2 L6 isoform X1 [K04553; EC 2.3.2.23]
* UBE2J2 (108313921): ubiquitin-conjugating enzyme E2 J2 isoform X1 [K04554; EC 2.3.2.23]
* UBE2G2 (108311279): ubiquitin-conjugating enzyme E2 G2 isoform X1 [K04555; EC 2.3.2.23]
* PRKN (108310303): E3 ubiquitin-protein ligase parkin isoform X1 [K04556; EC 2.3.2.31]
* SEPTIN5 (108291631): septin-5 isoform X2 [K04557]
* SNCAIP (108306777): synphilin-1 [K04558]
* SOD1 (108295126): superoxide dismutase [Cu-Zn] [K04565; EC 1.15.1.1]
* BCL2L1 (108293471): bcl-2-like protein 1 [K04570]
* GNAI3 (108283117): guanine nucleotide-binding protein G(i) subunit alpha [K04630]
* GNAI1 (108300346): guanine nucleotide-binding protein G(i) subunit alpha-1 isoform X1 [K04630]
* GNAI2 (108304747): guanine nucleotide-binding protein G(i) subunit alpha-2 [K04630]
* GNAS (108285919): guanine nucleotide-binding protein G(s) subunit alpha isoform X5 [K04632]
* 108285920: neuroendocrine secretory protein 55 [K04632]
* 108298696: LOW QUALITY PROTEIN: guanine nucleotide-binding protein G(s) subunit alpha-like [K04632]
* GNAL (108282501): guanine nucleotide-binding protein G(olf) subunit alpha [K04633]
* ITPR1 (108292033): inositol 1,4,5-trisphosphate receptor type 1 isoform X1 [K04958]
* ITPR2 (108288162): inositol 1,4,5-trisphosphate receptor type 2 isoform X1 [K04959]
* ITPR3 (108300031): inositol 1,4,5-trisphosphate receptor type 3 isoform X3 [K04960]
* RYR3 (108311903): ryanodine receptor 3 [K04963]
* SLC6A3 (108294173): solute carrier family 6 (neurotransmitter transporter, dopamine) member 3 [K05036]
* UCHL1 (108290144): ubiquitin carboxyl-terminal hydrolase isozyme L1 [K05611; EC 3.4.19.12]
* NFE2L2 (108307320): nuclear factor erythroid 2-related factor 2 isoform X1 [K05638]
* PARK7 (108282393): Parkinson disease protein 7 isoform X1 [K05687; EC 3.5.1.124]
* 108287839: serine/threonine-protein kinase PINK1, mitochondrial isoform X1 [K05688; EC 2.7.11.1]
* VDAC1 (108307148): voltage-dependent anion-selective channel protein 1 [K05862]
* SLC25A4 (108288126): solute carrier family 25 (mitochondrial adenine nucleotide translocator), member 4/5/6/31 [K05863]
* SLC25A5 (108291057): solute carrier family 25 (mitochondrial adenine nucleotide translocator), member 4/5/6/31 [K05863]
* SLC25A6 (108296379): solute carrier family 25 (mitochondrial adenine nucleotide translocator), member 4/5/6/31 [K05863]
* 108305541: solute carrier family 25 (mitochondrial adenine nucleotide translocator), member 4/5/6/31 [K05863]
* 108313779: solute carrier family 25 (mitochondrial adenine nucleotide translocator), member 4/5/6/31 [K05863]
* SLC25A31 (108314044): solute carrier family 25 (mitochondrial adenine nucleotide translocator), member 4/5/6/31 [K05863]
* 108314920: solute carrier family 25 (mitochondrial adenine nucleotide translocator), member 4/5/6/31 [K05863]
* 108318293: solute carrier family 25 (mitochondrial adenine nucleotide translocator), member 4/5/6/31 [K05863]
* MFN2 (108286511): mitofusin-2 isoform X2 [K06030; EC 3.6.5.-]
* ADRM1 (108285952): proteasomal ubiquitin receptor ADRM1 isoform X1 [K06691]
* PSMD9 (108315147): 26S proteasome non-ATPase regulatory subunit 9 [K06693]
* 108281799: tubulin alpha chain-like [K07374]
* 108283506: tubulin alpha chain [K07374]
* 108290633: tubulin alpha-1A chain-like [K07374]
* TUBAL3 (108292358): tubulin alpha chain-like 3 isoform X1 [K07374]
* TUBA8 (108294861): tubulin alpha-8 chain isoform X1 [K07374]
* 108298147: tubulin alpha-3 chain [K07374]
* 108298324: tubulin alpha-3 chain [K07374]
* 108302307: tubulin alpha-1B chain-like isoform X2 [K07374]
* 108306955: tubulin alpha-1B chain-like [K07374]
* TUBA4A (108309093): tubulin alpha-4A chain [K07374]
* 108315998: tubulin alpha-1A chain-like [K07374]
* 108316033: LOW QUALITY PROTEIN: tubulin alpha-1C chain [K07374]
* 108316038: tubulin alpha-1A chain-like [K07374]
* 119472242: tubulin alpha-4A chain-like [K07374]
* TUBB2A (108281778): tubulin beta-2A chain [K07375]
* TUBB6 (108282495): tubulin beta-6 chain isoform X2 [K07375]
* TUBB1 (108285924): tubulin beta-1 chain isoform X1 [K07375]
* TUBB4B (108287238): tubulin beta-4B chain [K07375]
* TUBB (108290576): tubulin beta chain [K07375]
* 108292848: LOW QUALITY PROTEIN: tubulin beta-3 chain [K07375]
* 108294959: tubulin beta-8 chain-like [K07375]
* 108297202: tubulin beta chain-like [K07375]
* 108298289: tubulin beta-8 chain-like [K07375]
* 108299116: tubulin beta chain-like [K07375]
* TUBB4A (108304222): tubulin beta-4A chain [K07375]
* 108316531: tubulin beta-8 chain-like [K07375]
* ADCY5 (108288965): adenylate cyclase type 5 isoform X1 [K08045; EC 4.6.1.1]
* SLC18A2 (108289614): MFS transporter, DHA1 family, solute carrier family 18 (vesicular amine transporter), member A1/2 [K08155]
* SLC18A1 (108312014): MFS transporter, DHA1 family, solute carrier family 18 (vesicular amine transporter), member A1/2 [K08155]
* HTRA2 (108289325): serine protease HTRA2, mitochondrial isoform X1 [K08669; EC 3.4.21.108]
* 108281951: cytochrome c [K08738]
* 108288191: cytochrome c [K08738]
* 108288636: cytochrome c [K08738]
* 108290168: cytochrome c [K08738]
* 108290453: cytochrome c [K08738]
* 108293847: cytochrome c [K08738]
* 108299683: cytochrome c [K08738]
* 108303234: cytochrome c [K08738]
* 108304381: cytochrome c [K08738]
* 108305303: cytochrome c [K08738]
* 108305848: cytochrome c [K08738]
* 108306377: cytochrome c [K08738]
* 108307291: cytochrome c [K08738]
* 108311641: cytochrome c [K08738]
* 108313879: cytochrome c [K08738]
* 108294521: LOW QUALITY PROTEIN: uncharacterized protein LOC108294521 [K08770]
* LRRK2 (108305669): leucine-rich repeat serine/threonine-protein kinase 2 isoform X1 [K08844; EC 2.7.11.1]
* ERN1 (108295573): serine/threonine-protein kinase/endoribonuclease IRE1 [K08852; EC 2.7.11.1, 3.1.26.-]
* EIF2AK3 (108310018): eukaryotic translation initiation factor 2-alpha kinase 3 isoform X1 [K08860; EC 2.7.11.1]
* XBP1 (108283240): LOW QUALITY PROTEIN: X-box-binding protein 1 [K09027]
* ATF6 (108293602): cyclic AMP-dependent transcription factor ATF-6 alpha isoform X1 [K09054]
* TRAP1 (108286565): TNF receptor-associated protein 1 [K09488]
* HSPA5 (108318239): endoplasmic reticulum chaperone BiP [K09490; EC 5.6.1.10]
* PPIF (108281367): peptidyl-prolyl cis-trans isomerase F, mitochondrial [K09565; EC 5.2.1.8]
* KIF5C (108300456): kinesin heavy chain [K10396; EC 5.6.1.3]
* KIF5B (108309139): kinesin-1 heavy chain [K10396; EC 5.6.1.3]
* KIF5A (108309732): kinesin heavy chain [K10396; EC 5.6.1.3]
* KLC3 (108285344): kinesin light chain 3 isoform X1 [K10407]
* KLC1 (108287156): kinesin light chain 1 isoform X1 [K10407]
* KLC2 (108310222): kinesin light chain 2 isoform X1 [K10407]
* KLC4 (108317118): kinesin light chain 4 [K10407]
* KEAP1 (108283686): kelch-like ECH-associated protein 1 [K10456]
* UBE2G1 (108291730): ubiquitin-conjugating enzyme E2 G1 [K10575; EC 2.3.2.23]
* UBE2J1 (108288015): ubiquitin-conjugating enzyme E2 J1 isoform X1 [K10578; EC 2.3.2.23]
* UBA7 (108284383): ubiquitin-like modifier-activating enzyme 7 isoform X1 [K10698; EC 6.2.1.45]
* SEM1 (108301852): 26S proteasome complex subunit SEM1 isoform X1 [K10881]
* 108282471: NADH dehydrogenase (ubiquinone) 1 beta subcomplex subunit 11 [K11351]
* NDUFB11 (108295527): NADH dehydrogenase [ubiquinone] 1 beta subcomplex subunit 11, mitochondrial [K11351]
* NDUFA12 (108294133): NADH dehydrogenase [ubiquinone] 1 alpha subcomplex subunit 12 [K11352]
* NDUFA13 (108284596): NADH dehydrogenase [ubiquinone] 1 alpha subcomplex subunit 13 [K11353]
* SLC39A3 (108288504): solute carrier family 39 (zinc transporter), member 1/2/3 [K14709]
* SLC39A1 (108292435): solute carrier family 39 (zinc transporter), member 1/2/3 [K14709]
* SLC39A2 (108308171): solute carrier family 39 (zinc transporter), member 1/2/3 [K14709]
* SLC39A4 (108291338): solute carrier family 39 (zinc transporter), member 4 [K14710]
* SLC39A5 (108309770): solute carrier family 39 (zinc transporter), member 5 [K14711]
* SLC39A6 (108287414): solute carrier family 39 (zinc transporter), member 6 [K14712]
* SLC39A7 (108300060): solute carrier family 39 (zinc transporter), member 7 [K14713]
* SLC39A8 (108289256): solute carrier family 39 (zinc transporter), member 8 [K14714]
* SLC39A9 (108294587): solute carrier family 39 (zinc transporter), member 9 [K14715]
* SLC39A10 (108311325): solute carrier family 39 (zinc transporter), member 10 [K14716]
* SLC39A11 (108309347): solute carrier family 39 (zinc transporter), member 11 [K14717]
* SLC39A13 (108304842): solute carrier family 39 (zinc transporter), member 13 [K14719]
* SLC39A14 (108318562): solute carrier family 39 (zinc transporter), member 14 [K14720]
* VDAC2 (108281215): voltage-dependent anion-selective channel protein 2 [K15040]
* VDAC3 (108316189): voltage-dependent anion-selective channel protein 3 isoform X1 [K15041]
* MCU (108296146): calcium uniporter protein, mitochondrial isoform X1 [K20858]
* 108300590: calcium uniporter protein, mitochondrial [K20858]
* DUSP1 (108317308): dual specificity protein phosphatase 1 [K21278; EC 3.1.3.16, 3.1.3.48]
* MFN1 (108287734): mitofusin-1 isoform X1 [K21356; EC 3.6.5.-]
* SLC11A2 (108316004): natural resistance-associated macrophage protein 2 [K21398]

The pathway described above: Parkinson disease - Cebus imitator (Panamanian white-faced capuchin)
KEGG pathway cimi05012
Class: Human Diseases > Neurodegenerative disease
